Organism: Monascus purpureus. Proteins placed by automatic annotation (unreviewed entries).

Sub-pathway: alpha-D-mannose 1-phosphate from D-fructose 6-phosphate
Step 1 of 2: mannose-6-phosphate isomerase (EC 5.3.1.8). Genes: MPDQ_006987 (A0A507QTC8), PMI1 (MPDQ_004345, A0A507QXU5)
  D-mannose 6-phosphate = D-fructose 6-phosphate [RHEA:12356]
Step 2 of 2: phosphomannomutase (EC 5.4.2.8). Genes: SEC53 (MPDQ_001628, A0A507QRF4)
  alpha-D-mannose 1-phosphate = D-mannose 6-phosphate [RHEA:11140]

Sub-pathway: GDP-alpha-D-mannose from alpha-D-mannose 1-phosphate (GTP route)
Step 1 of 1: mannose-1-phosphate guanylyltransferase (EC 2.7.7.13). Genes: MPG1 (MPDQ_003762, A0A507QMA8)
  alpha-D-mannose 1-phosphate + GTP + H(+) = GDP-alpha-D-mannose + diphosphate [RHEA:15229]

Pathway: GDP-alpha-D-mannose biosynthesis (nucleotide-sugar biosynthesis) in Monascus purpureus.
